Organism: Parvicella tangerina AS29M-1, genome GCF_907165195.1 (Bacteroidota); 1 of 2 orthologous groups of one pathway present.

- AsnB, Asparagine synthetase B (glutamine-hydrolyzing) (COG0367; EC 6.3.5.4): NYQ84_RS02930 (WP_258540821.1, 624 aa), NYQ84_RS11055 (WP_258542471.1, 627 aa)
Not found in this genome: AsnA (COG2502)

Pathway or system: Asparagine biosynthesis.
